# Spliceosome - Haemaphysalis longicornis (longhorned tick)
KEGG pathway hlg03040
Organism: Haemaphysalis longicornis (longhorned tick) (Eukaryotes > Animals > other Arthropods > Chelicerates)
Genes are placed on KEGG's reference pathway by orthology. The organism may not use every step.
Only part of this genome's gene assignments is listed here.
Class: Genetic Information Processing > Transcription

[Genes]
* 144178389: heat shock 70kDa protein 1/6/8 [K03283]
* Prp19 (144148944): pre-mRNA-processing factor 19 [K10599; EC 2.3.2.27]
* Smd1 (144138442): small nuclear ribonucleoprotein D1 [K11087]
* Smd3 (144145760): small nuclear ribonucleoprotein D3 [K11088]
* Smd2 (144150157): small nuclear ribonucleoprotein D2 [K11096]
* 144155437: small nuclear ribonucleoprotein E [K11097]
* Smf (144138537): small nuclear ribonucleoprotein F [K11098]
* 144149427: U4/U6.U5 tri-snRNP-associated protein 1 [K11984]
* Lsm3 (144159309): U6 snRNA-associated Sm-like protein LSm3 [K12622]
* 144162988: U6 snRNA-associated Sm-like protein LSm4 [K12623]
* 144145684: U6 snRNA-associated Sm-like protein LSm5 [K12624]
* Dhx15 (144155707): pre-mRNA-splicing factor ATP-dependent RNA helicase DHX15/PRP43 [K12820; EC 5.6.2.6]
* Sf3b1 (144170692): splicing factor 3B subunit 1 [K12828]
* Sf3b3 (144155694): splicing factor 3B subunit 3 [K12830]
* Sf3b5 (144162623): splicing factor 3B subunit 5 [K12832]
* Sf3b6 (144177810): pre-mRNA branch site protein p14 [K12833]
* Phf5a (144137921): PHD finger-like domain-containing protein 5A [K12834]
* 144169807: ATP-dependent RNA helicase DDX42-like isoform X1 [K12835; EC 5.6.2.7]
* 144169808: ATP-dependent RNA helicase DDX42-like [K12835; EC 5.6.2.7]
* U2af38 (144179081): splicing factor U2AF 35 kDa subunit [K12836]
* Hoip (144138478): U4/U6 small nuclear ribonucleoprotein SNU13 [K12845]
* Prp8 (144145462): pre-mRNA-processing factor 8 [K12856]
* 144155011: beta-catenin-like protein 1 [K12864]
* L(1)10bb (144138360): bud site selection protein 31 [K12873]
* Mago (144163142): protein mago nashi [K12877]
* Tex (144148843): THO complex subunit 3 [K12880]
* Cbp80 (144170028): nuclear cap-binding protein subunit 1 [K12882]
* Sf2 (144145819): serine/arginine-rich splicing factor 1 [K12890]
* 144150109: ATP-dependent RNA helicase [K13025; EC 5.6.2.7]
